Organism: Onychostoma macrolepis. Proteins placed by automatic annotation (unreviewed entries).

Sub-pathway: 5-amino-1-(5-phospho-D-ribosyl)imidazole from N(2)-formyl-N(1)-(5-phospho-D-ribosyl)glycinamide
Step 2 of 2: phosphoribosylformylglycinamidine cyclo-ligase (EC 6.3.3.1); phosphoribosylamine--glycine ligase (EC 6.3.4.13); phosphoribosylglycinamide formyltransferase 1 (EC 2.1.2.2). Genes: G5714_001200 (A0A7J6DIN4)
  2-formamido-N(1)-(5-O-phospho-beta-D-ribosyl)acetamidine + ATP = 5-amino-1-(5-phospho-beta-D-ribosyl)imidazole + ADP + phosphate + H(+) [RHEA:23032]
  5-phospho-beta-D-ribosylamine + glycine + ATP = N(1)-(5-phospho-beta-D-ribosyl)glycinamide + ADP + phosphate + H(+) [RHEA:17453]
  N(1)-(5-phospho-beta-D-ribosyl)glycinamide + (6R)-10-formyltetrahydrofolate = N(2)-formyl-N(1)-(5-phospho-beta-D-ribosyl)glycinamide + (6S)-5,6,7,8-tetrahydrofolate + H(+) [RHEA:15053]

Sub-pathway: 5-amino-1-(5-phospho-D-ribosyl)imidazole-4-carboxamide from 5-amino-1-(5-phospho-D-ribosyl)imidazole-4-carboxylate
Step 2 of 2: adenylosuccinate lyase (EC 4.3.2.2). Genes: G5714_003863 (A0A7J6DC00)
  (2S)-2-[5-amino-1-(5-phospho-beta-D-ribosyl)imidazole-4-carboxamido]succinate = 5-amino-1-(5-phospho-beta-D-ribosyl)imidazole-4-carboxamide + fumarate [RHEA:23920]
  N(6)-(1,2-dicarboxyethyl)-AMP = fumarate + AMP [RHEA:16853]

Sub-pathway: IMP from 5-formamido-1-(5-phospho-D-ribosyl)imidazole-4-carboxamide
Step 1 of 1: IMP cyclohydrolase (EC 3.5.4.10); phosphoribosylaminoimidazolecarboxamide formyltransferase (EC 2.1.2.3). Genes: G5714_001147 (A0A7J6DID5)
  IMP + H2O = 5-formamido-1-(5-phospho-D-ribosyl)imidazole-4-carboxamide [RHEA:18445]
  (6R)-10-formyltetrahydrofolate + 5-amino-1-(5-phospho-beta-D-ribosyl)imidazole-4-carboxamide = 5-formamido-1-(5-phospho-D-ribosyl)imidazole-4-carboxamide + (6S)-5,6,7,8-tetrahydrofolate [RHEA:22192]
  10-formyldihydrofolate + 5-amino-1-(5-phospho-beta-D-ribosyl)imidazole-4-carboxamide = 5-formamido-1-(5-phospho-D-ribosyl)imidazole-4-carboxamide + 7,8-dihydrofolate [RHEA:59144]

Sub-pathway: N(1)-(5-phospho-D-ribosyl)glycinamide from 5-phospho-alpha-D-ribose 1-diphosphate
Step 1 of 2: amidophosphoribosyltransferase (EC 2.4.2.14). Genes: G5714_019613 (A0A7J6BWW1)
  5-phospho-beta-D-ribosylamine + L-glutamate + diphosphate = 5-phospho-alpha-D-ribose 1-diphosphate + L-glutamine + H2O [RHEA:14905]

Not placed at a step:
Other members. Genes: G5714_019604 (A0A7J6BWW0), G5714_019612 (A0A7J6BWX6)

Pathway: IMP biosynthesis via de novo pathway (purine metabolism) in Onychostoma macrolepis.
